Organism: Sisymbrium irio
Source: PlantRegMap
Method: promoter scan with the factor's binding motif, no further support

Genes with the motif in their promoter (334):
676770170, 676708196, 676730428, 676719874, 676760232, 676709942, 676771578, 676780686, 676771500, 676733788, 676745098, 676699996, 676786870, 676787100, 676746838, 676772294, 676727446, 676759542, 676733258, 676746262, 676705236, 676790656, 676760436, 676741360, 676794058,
676777550, 676747482, 676756436, 676757104, 676773624, 676777294, 676728870, 676703640, 676765300, 676794412, 676784264, 676773930, 676763888, 676789182, 676735396, 676784366, 676721440, 676756742, 676780310, 676711302, 676767374, 676754386, 676728442, 676729082, 676709816,
676781124, 676721224, 676723944, 676728422, 676738874, 676730308, 676783100, 676718502, 676782288, 676756000, 676730454, 676757258, 676713904, 676747572, 676728148, 676781952, 676760954, 676794096, 676779612, 676720076, 676722022, 676710784, 676748424, 676742870, 676769394,
676728702, 676725842, 676744716, 676755902, 676762870, 676720486, 676708670, 676724436, 676781200, 676719454, 676732662, 676745928, 676740194, 676766192, 676753432, 676790406, 676768546, 676720122, 676714020, 676720420, 676775474, 676712592, 676771496, 676736398, 676718004,
676780914, 676724450, 676765110, 676737916, 676739008, 676740192, 676781566, 676705418, 676754628, 676753676, 676779138, 676736222, 676724444, 676750476, 676787264, 676789612, 676782076, 676759838, 676732612, 676742564, 676735774, 676748896, 676735578, 676698662, 676738112,
676756870, 676723096, 676731102, 676766034, 676747952, 676703584, 676794452, 676754268, 676715754, 676763580, 676735970, 676777710, 676737100, 676756094, 676774722, 676745628, 676775174, 676744954, 676780672, 676741716, 676787064, 676763224, 676754770, 676772158, 676736474,
676710090, 676725856, 676754478, 676745146, 676780670, 676723198, 676743848, 676708330, 676704714, 676725722, 676772028, 676717960, 676791566, 676750762, 676750992, 676739406, 676760642, 676772554, 676722232, 676753132, 676760720, 676752924, 676729080, 676725818, 676792568,
676738666, 676775294, 676759148, 676785048, 676772808, 676714646, 676789512, 676737098, 676756334, 676726106, 676715654, 676794940, 676724370, 676754140, 676725218, 676749188, 676790746, 676713198, 676750458, 676769366, 676704870, 676735628, 676710062, 676741064, 676753502,
676787598, 676736396, 676790476, 676719650, 676718596, 676783836, 676789114, 676708684, 676740458, 676712884, 676752148, 676791556, 676726050, 676762788, 676734882, 676793840, 676756486, 676769000, 676771976, 676780478, 676717450, 676757870, 676755208, 676787966, 676766552,
676776628, 676722216, 676770500, 676754082, 676784278, 676743078, 676790700, 676734216, 676787122, 676735512, 676746184, 676730598, 676771472, 676730020, 676725188, 676711872, 676731520, 676741382, 676762594, 676790268, 676784220, 676786206, 676765950, 676707880, 676707814,
676721608, 676748864, 676751376, 676774742, 676779518, 676792206, 676743768, 676742966, 676740838, 676720244, 676767076, 676752272, 676724284, 676777548, 676741550, 676721174, 676754742, 676788678, 676760862, 676730894, 676751536, 676788762, 676755288, 676755206, 676719994,
676757260, 676762480, 676731104, 676775376, 676705076, 676745862, 676733934, 676712674, 676714350, 676705518, 676775132, 676717202, 676769648, 676719542, 676722288, 676783332, 676757884, 676725712, 676777362, 676752102, 676703120, 676732576, 676731976, 676748146, 676722758,
676792522, 676726206, 676714870, 676743438, 676761390, 676780034, 676788760, 676708612, 676747714, 676762524, 676752274, 676722134, 676784266, 676766300, 676773154, 676712266, 676790478, 676747964, 676788318, 676771974, 676786682, 676792090, 676772246, 676711328, 676721554,
676699090, 676776982, 676696422, 676765112, 676715394, 676770750, 676730704, 676785932, 676793462

Regulon: 676717998 targets
